fatty acid β-oxidation II (peroxisome)

Organism: Quercus lobata
Source: ValleyoakCyc enzyme list, placed on PMN pathways by enzyme name (computationally predicted pathway/genome database)

Steps:
1. a 2,3,4-saturated fatty acid + coenzyme A + ATP => a 2,3,4-saturated fatty acyl CoA + diphosphate + AMP (EC 6.2.1; ACYLCOASYN-RXN)
   no enzyme is linked to this step in the database
2. a 2,3,4-saturated fatty acyl CoA + dioxygen => a (2E)-2-enoyl-CoA + hydrogen peroxide (EC 1.3.3.6; RXN-11026)
   enzyme: acyl-CoA oxidase, encoded by QL06P049990, QL07P035231, QL12P011360
3. a (2E)-2-enoyl-CoA + H2O <=> a 2,3,4-saturated (3S)-3-hydroxyacyl-CoA (EC 4.2.1.17; ENOYL-COA-HYDRAT-RXN)
   enzyme: enoyl-CoA hydratase, encoded by QL04P024303, QL04P024421, QL04P024463, QL04P024469, QL04P024602, QL04P035476, QL05P004644, QL06P010066, QL02P045802, QL12P029522, QL12P038629
4. a 2,3,4-saturated (3S)-3-hydroxyacyl-CoA + NAD+ <=> a 2,3,4-saturated 3-oxoacyl-CoA + NADH + H+ (EC 1.1.1.35; OHACYL-COA-DEHYDROG-RXN)
   no enzyme is linked to this step in the database
5. a 2,3,4-saturated 3-oxoacyl-CoA + coenzyme A => a 2,3,4-saturated fatty acyl CoA + acetyl-CoA (EC 2.3.1.16; KETOACYLCOATHIOL-RXN)
   enzyme: Acetyl-CoA C-acyltransferase, encoded by QL06P023427, QL09P044604

Genes (16): ACX2, ACX4, QL12P011360, QL04P024303, QL04P024421, QL04P024463, QL04P024469, QL04P024602, QL04P035476, QL05P004644, MFP2, AIM1, QL12P029522, QL12P038629, QL06P023427, QL09P044604

Identifier: PWY-5136
Synonyms: fatty acid β-oxidation II (plants)
Pathway class: Fatty Acid Degradation
Part of: superpathway of glyoxylate cycle and fatty acid degradation
Linked pathways: a (2E)-2-enoyl-CoA -> fatty acid β-oxidation III (unsaturated, odd number); a 2,3,4-saturated (3S)-3-hydroxyacyl-CoA -> unsaturated, even numbered fatty acid β-oxidation
Evidence in the reference record: computational

Summary (from the reference record of this pathway):
The major site for fatty acid β-oxidation in animal cells is the mitochondrion. In plant cells, on the other side, the major sites are the peroxisome and glyoxysome (a specialized peroxisome found only in germinating seeds). The mitochondrion is also active, but is most likely reponsible only for degradation of branched-chain fatty acids. Another major difference lies in the structure of the enzymes. In animal mitochondria each enzyme of β-oxidation is a separate soluble protein. In contrast, plant peroxisomes and glyoxysomes contain multifunctional proteins (MFP) that catalyze multiple steps of the pathway. The main biochemical difference between the animal and bacterial β-oxidation pathway (see fatty acid β-oxidation I (generic)) and the plant peroxisomal counterpart lies in the first step, which converts an acyl-CoA to a (2E)-2-enoyl-CoA. In bacteria or animal mitochondria, this reaction is catalyzed by acyl-CoA dehydrogenase. The electrons removed by the oxidation pass through the respiratory chain to oxygen, generating water as the final product. In plant peroxisomes, this reaction is catalyzed by short-chain acyl-CoA oxidase. The electrons pass directly to oxygen and produce hydrogen peroxide, which is immediately cleaved by peroxisomal catalases. It is still debated whether fatty acids are activated to acyl-CoAs prior or after their transportation into peroxisomes. Two peroxisomal acyl-CoA synthetases have been recently identified and characterized from Arabidopsis thaliana [PMID 12366803]. Both enzymes are able to activate the full spectrum of fatty acids naturally found in the seed, and both genes are strongly induced during seed germination. These observations suggest that the two peroxisomal enzymes are involved in the fatty acid β-oxidation pathway.
